Base excision repair - Ferribacterium limneticum
KEGG pathway fle03410
Organism: Ferribacterium limneticum (Prokaryotes > Bacteria > Betaproteobacteria > Ferribacterium)
Genes are placed on KEGG's reference pathway by orthology. The organism may not use every step.
Class: Genetic Information Processing > Replication and repair

Base excision repair (BER) is the predominant DNA damage repair pathway for the processing of small base lesions, derived from oxidation and alkylation damages. BER is normally defined as DNA repair initiated by lesion-specific DNA glycosylases and completed by either of the two sub-pathways: short-patch BER where only one nucleotide is replaced and long-patch BER where 2-13 nucleotides are replaced. Each sub-pathway of BER relies on the formation of protein complexes that assemble at the site of the DNA lesion and facilitate repair in a coordinated fashion. This process of complex formation appears to provide an increase in specificity and efficiency to the BER pathway, thereby facilitating the maintenance of genome integrity by preventing the accumulation of highly toxic repair intermediates.

Genes:
  nth (KI610_16365): endonuclease III [K10773; EC 3.2.2.-, 4.2.99.18]
  mutY (KI610_00415): A/G-specific adenine glycosylase [K03575; EC 3.2.2.31]
  mutM (KI610_17705): bifunctional DNA-formamidopyrimidine glycosylase/DNA-(apurinic or apyrimidinic site) lyase [K10563; EC 3.2.2.23, 4.2.99.18]
  KI610_04440: DNA-3-methyladenine glycosylase 2 family protein [K01247; EC 3.2.2.21]
  KI610_12035: DNA-3-methyladenine glycosylase I [K01246; EC 3.2.2.20]
  KI610_11395: uracil-DNA glycosylase [K21929; EC 3.2.2.27]
  KI610_11675: uracil-DNA glycosylase [K21929; EC 3.2.2.27]
  xth (KI610_00675): exodeoxyribonuclease III [K01142; EC 3.1.11.2]
  xth (KI610_17345): exodeoxyribonuclease III [K01142; EC 3.1.11.2]
  polA (KI610_00870): DNA polymerase I [K02335; EC 2.7.7.7]
  recJ (KI610_14850): single-stranded-DNA-specific exonuclease RecJ [K07462; EC 3.1.-.-]
  ligA (KI610_12705): NAD-dependent DNA ligase LigA [K01972; EC 6.5.1.2]
